KBase model GCF_000969645.2: Glycolysis / Gluconeogenesis
Organism: Janthinobacterium sp. B9-8
16 reactions and 23 genes.
The model file names no subsystems; reactions are grouped by the subsystem or pathway that their identifiers have in BiGG, VMH, KEGG or MetaCyc, so a group may be only a fragment of its pathway.

1. ATP:pyruvate 2-O-phosphotransferase, EC 2.7.1.40
   ATP + Pyruvate <=> ADP + Phosphoenolpyruvate + H+  (cytosol)
   Genes: VN23_RS14970

2. 2-phospho-D-glycerate hydro-lyase (phosphoenolpyruvate-forming), EC 4.2.1.11
   2-Phospho-D-glycerate <=> H2O + Phosphoenolpyruvate  (cytosol)
   Genes: VN23_RS06645

3. D-Glyceraldehyde-3-phosphate:NAD+ oxidoreductase(phosphorylating), EC 1.2.1.12, 1.2.1.59
   NAD + Phosphate + Glyceraldehyde3-phosphate <=> NADH + H+ + 1,3-Bisphospho-D-glycerate  (cytosol)
   Genes: VN23_RS00865 and VN23_RS14290

4. ATP:3-phospho-D-glycerate 1-phosphotransferase, EC 2.7.2.3
   ATP + 3-Phosphoglycerate <=> ADP + 1,3-Bisphospho-D-glycerate  (cytosol)
   Genes: VN23_RS15910

5. D-glyceraldehyde-3-phosphate aldose-ketose-isomerase, EC 5.3.1.1
   Glyceraldehyde3-phosphate <=> Glycerone-phosphate  (cytosol)
   Genes: VN23_RS07405 and VN23_RS13085

6. glycogen synthase (ADPGlc), EC 2.4.1.21
   ADPglucose + glycogen(n-1) <=> ADP + Glycogen  (cytosol)
   Genes: VN23_RS10520

7. 2-Phospho-D-glycerate 2,3-phosphomutase, EC 5.4.2.1, 5.4.2.11, 5.4.2.12
   2-Phospho-D-glycerate <=> 3-Phosphoglycerate  (cytosol)
   Genes: VN23_RS13710

8. Ethanol:NAD+ oxidoreductase, EC 1.1.1.1, 1.1.1.71
   NAD + Ethanol <=> NADH + H+ + Acetaldehyde  (cytosol)
   Genes: VN23_RS00235 and VN23_RS11160 and VN23_RS06255

9. Acetaldehyde:NAD+ oxidoreductase, EC 1.2.1.3, 1.2.1.5
   H2O + NAD + Acetaldehyde => NADH + Acetate + 2 H+  (cytosol)
   Genes: VN23_RS14025 and VN23_RS00230

10. Acetate:CoA ligase (AMP-forming), EC 6.2.1.1
   ATP + CoA + Acetate <=> PPi + AMP + Acetyl-CoA + H+  (cytosol)
   Genes: VN23_RS20665

11. acetyl-CoA:enzyme N6-(dihydrolipoyl)lysine S-acetyltransferase, EC 2.3.1.12
   Acetyl-CoA + Dihydrolipoamide <=> CoA + S-Acetyldihydrolipoamide  (cytosol)
   Genes: VN23_RS00825

12. 2-(alpha-Hydroxyethyl)thiamine diphosphate:lipoamide, EC 1.2.4.1
   Lipoamide + 2-Hydroxyethyl-ThPP <=> TPP + S-Acetyldihydrolipoamide  (cytosol)
   Genes: VN23_RS00830

13. pyruvate:thiamin diphosphate acetaldehydetransferase (decarboxylating), EC 1.2.4.1, 2.2.1.6, 4.1.1.1
   Pyruvate + TPP + H+ => CO2 + 2-Hydroxyethyl-ThPP  (cytosol)
   Genes: (VN23_RS19320 and VN23_RS19325) or VN23_RS00830

14. alpha-D-Glucose 1-phosphate 1,6-phosphomutase, EC 5.4.2.2, 5.4.2.5
   Glucose-1-phosphate <=> D-glucose-6-phosphate  (cytosol)
   Genes: VN23_RS11310 and VN23_RS00900

15. alpha-D-Glucose 6-phosphate ketol-isomerase, EC 5.1.3.15, 5.3.1.9
   D-glucose-6-phosphate <=> beta-D-Glucose 6-phosphate  (cytosol)
   Genes: VN23_RS13800 and VN23_RS00835

16. beta-D-Glucose 6-phosphate ketol-isomerase, EC 5.3.1.9
   beta-D-Glucose 6-phosphate <=> D-fructose-6-phosphate  (cytosol)
   Genes: VN23_RS13800 and VN23_RS00835